# AA19G00298 targets (part 1 of 2)

Organism: Aethionema arabicum
Source: PlantRegMap
Method: promoter scan with the factor's binding motif, no further support

Genes with the motif in their promoter (3432):
AA274G00001, AA255G00006, AA102G00152, AA39G00389, AA10G00102, AA44G00682, AA31G00814, AA10G00231, AA228G00008, AA6G00323, AA7G00049, AA74G00001, AA39G00542, AA53G01042, AA72G00004, AA39G00299, AA54G00350, AA44G00049, AA61G00632, AA102G00095, AA60G00086, AA15G00248, AA326G00002, AA96G00046, AA68G00009,
AA61G00554, AA12G00161, AA44G00093, AA290G00007, AA32G00756, AA207G00004, AA102G00089, AA2139G00001, AA39G00344, AA32G00866, AA53G01281, AA44G00202, AA21G00446, AA80G00017, AA39G00420, AA118G00046, AA9G00084, AA33G00265, AA167G00001, AA105G00004, AA32G01195, AA3G00023, AA134G00042, AA26G00057, AA6G00321,
AA21G00189, AA26G00493, AA33G00080, AA26G00703, AA21G00233, AA33G00010, AA61G00684, AA32G00436, AA54G00124, AA21G00177, AA15G00001, AA61G00043, AA102G00090, AA21G00355, AA25G00097, AA53G00740, AA61G00014, AA118G00020, AA32G01218, AA61G00617, AA57G00456, AA37G00129, AA4G00161, AA53G00735, AA95G00013,
AA53G01236, AA61G00486, AA31G00146, AA1147G00001, AA44G00045, AA12G00042, AA33G00045, AA87G00201, AA21G00373, AA20G00093, AA44G00210, AA53G00062, AA6G00002, AA53G01003, AA54G00418, AA26G00585, AA30G00298, AA19G00162, AA5G00114, AA32G00971, AA33G00315, AA53G00232, AA21G00221, AA53G00503, AA10G00078,
AA31G00387, AA32G01117, AA40G00045, AA32G01204, AA20G00080, AA44G00565, AA96G00072, AA60G00239, AA46G00132, AA53G00060, AA39G00789, AA39G00640, AA12G00162, AA32G00509, AA19G00119, AA38G00039, AA3G00249, AA31G00196, AA34G00047, AA145G00016, AA14G00104, AA5G00148, AA58G00004, AA102G00189, AA13G00072,
AA65G00357, AA60G00104, AA2G00185, AA13G00114, AA343G00005, AA93G00034, AA32G00240, AA33G00053, AA231G00016, AA60G00244, AA26G00010, AA10G00253, AA19G00223, AA53G00614, AA21G00071, AA35G00003, AA15G00323, AA21G00500, AA15G00296, AA53G00205, AA3G00082, AA53G00398, AA61G00372, AA26G00697, AA93G00056,
AA6G00142, AA41G00021, AA4G00256, AA218G00009, AA25G00056, AA53G00895, AA27G00028, AA11G00006, AA31G00191, AA52G00066, AA53G00381, AA57G00252, AA2G00082, AA93G00150, AA30G00124, AA44G00095, AA31G00544, AA93G00217, AA647G00001, AA154G00001, AA11G00056, AA61G00663, AA36G00057, AA1G00118, AA19G00475,
AA39G00638, AA18G00135, AA60G00214, AA40G00124, AA32G01106, AA44G00326, AA13G00133, AA26G00746, AA32G00955, AA15G00246, AA40G00071, AA18G00194, AA65G00003, AA10G00149, AA53G00924, AA46G00084, AA3G00164, AA18G00214, AA245G00007, AA91G00011, AA74G00021, AA20G00076, AA22G00070, AA44G00545, AA6G00015,
AA3G00171, AA61G00288, AA9G00116, AA26G00815, AA141G00007, AA4G00127, AA21G00222, AA61G00561, AA53G00757, AA39G00635, AA57G00290, AA39G00166, AA32G00413, AA12G00084, AA11G00037, AA53G00901, AA61G00680, AA93G00226, AA81G00010, AA57G00268, AA25G00027, AA87G00376, AA53G01137, AA15G00099, AA37G00101,
AA484G00001, AA32G00495, AA56G00089, AA210G00003, AA32G01085, AA26G00028, AA40G00536, AA60G00286, AA65G00288, AA18G00012, AA65G00348, AA61G00022, AA53G00595, AA53G00663, AA37G00123, AA335G00001, AA69G00021, AA54G00045, AA26G00431, AA53G01244, AA61G00447, AA26G00381, AA7G00114, AA190G00008, AA4G00249,
AA28G00016, AA18G00222, AA5G00142, AA53G00024, AA25G00035, AA636G00001, AA96G00055, AA4G00272, AA31G00150, AA20G00095, AA31G00274, AA167G00003, AA5G00176, AA87G00025, AA132G00003, AA31G00374, AA8G00095, AA2G00160, AA4G00295, AA60G00238, AA29G00008, AA626G00005, AA57G00087, AA87G00192, AA44G00614,
AA32G00406, AA39G00410, AA61G00181, AA18G00216, AA53G01337, AA10G00131, AA27G00215, AA65G00123, AA21G00423, AA8G00140, AA46G00124, AA26G00628, AA615G00001, AA33G00044, AA123G00147, AA53G01418, AA61G00231, AA79G00018, AA93G00257, AA8G00162, AA228G00012, AA60G00072, AA9G00138, AA53G00591, AA7G00127,
AA31G00670, AA13G00103, AA44G00690, AA18G00245, AA260G00009, AA71G00003, AA26G00197, AA26G00484, AA44G00590, AA8G00357, AA4G00302, AA8G00079, AA53G01089, AA76G00003, AA29G00116, AA62G00014, AA32G00488, AA37G00120, AA77G00029, AA39G00680, AA35G00054, AA79G00006, AA30G00144, AA12G00119, AA31G00218,
AA54G00119, AA31G00512, AA43G00054, AA46G00012, AA45G00017, AA2G00086, AA11G00112, AA57G00154, AA53G00879, AA198G00009, AA102G00258, AA6G00220, AA32G00435, AA145G00015, AA96G00075, AA10G00370, AA102G00335, AA152G00003, AA87G00075, AA5G00055, AA26G00336, AA4G00265, AA5G00261, AA12G00050, AA83G00007,
AA93G00124, AA61G00323, AA40G00331, AA25G00102, AA32G00479, AA32G00221, AA10G00171, AA39G00045, AA11G00069, AA40G00386, AA32G00907, AA23G00091, AA53G00029, AA46G00024, AA19G00336, AA31G00377, AA53G00006, AA2G00054, AA8G00175, AA44G00522, AA20G00060, AA57G00330, AA9G00137, AA12G00120, AA61G00497,
AA15G00253, AA481G00003, AA40G00437, AA91G00013, AA89G00012, AA19G00049, AA33G00152, AA21G00259, AA260G00003, AA169G00010, AA96G00099, AA39G00162, AA35G00075, AA26G00672, AA53G01037, AA53G01328, AA32G01203, AA2G00169, AA30G00101, AA40G00076, AA15G00325, AA123G00062, AA43G00074, AA2G00088, AA67G00012,
AA101G00005, AA3G00008, AA38G00114, AA60G00153, AA93G00031, AA44G00680, AA31G00286, AA11G00032, AA40G00232, AA6G00070, AA89G00034, AA53G00052, AA21G00238, AA56G00054, AA123G00071, AA109G00018, AA1614G00001, AA53G00384, AA35G00047, AA34G00049, AA20G00073, AA54G00261, AA53G01298, AA26G00342, AA32G00906,
AA22G00086, AA32G00394, AA34G00052, AA44G00160, AA18G00181, AA26G00285, AA255G00001, AA40G00290, AA53G01388, AA35G00019, AA36G00004, AA7G00125, AA60G00264, AA23G00037, AA53G00270, AA44G00048, AA63G00016, AA1G00010, AA13G00146, AA9G00019, AA6G00250, AA33G00288, AA65G00140, AA90G00005, AA18G00174,
AA81G00022, AA22G00028, AA39G00616, AA37G00112, AA534G00001, AA5G00245, AA18G00178, AA14G00064, AA8G00105, AA21G00165, AA40G00276, AA11G00085, AA60G00128, AA32G00746, AA224G00009, AA93G00165, AA3G00048, AA18G00080, AA32G00921, AA39G00088, AA61G00431, AA87G00238, AA106G00016, AA46G00198, AA31G00588,
AA31G00215, AA29G00152, AA2G00038, AA31G00197, AA883G00001, AA33G00340, AA31G00262, AA42G00014, AA6G00348, AA11G00071, AA39G00510, AA21G00396, AA24G00007, AA31G00381, AA44G00632, AA12G00062, AA114G00008, AA39G00114, AA5G00035, AA32G01066, AA13G00108, AA21G00285, AA44G00727, AA53G01055, AA83G00024,
AA79G00009, AA75G00048, AA17G00089, AA118G00055, AA271G00009, AA87G00132, AA26G00769, AA140G00004, AA10G00373, AA21G00185, AA60G00245, AA30G00063, AA93G00216, AA65G00247, AA538G00002, AA9G00048, AA20G00101, AA54G00053, AA31G00675, AA121G00010, AA18G00176, AA44G00566, AA29G00135, AA26G00380, AA40G00547,
AA31G00528, AA26G00430, AA60G00135, AA53G01149, AA93G00223, AA53G01046, AA87G00248, AA79G00003, AA8G00310, AA40G00059, AA127G00015, AA53G00224, AA38G00011, AA26G00536, AA44G00707, AA14G00007, AA38G00059, AA198G00017, AA54G00048, AA47G00020, AA31G00339, AA27G00063, AA39G00659, AA81G00026, AA11G00042,
AA27G00048, AA3G00174, AA53G00880, AA41G00023, AA44G00094, AA54G00065, AA11G00054, AA61G00665, AA93G00174, AA61G00437, AA44G00023, AA32G00220, AA15G00038, AA10G00339, AA4G00328, AA32G00420, AA65G00068, AA53G00808, AA131G00030, AA9G00134, AA37G00128, AA33G00324, AA233G00002, AA47G00010, AA40G00245,
AA15G00180, AA65G00170, AA185G00002, AA89G00019, AA149G00001, AA159G00005, AA57G00167, AA20G00069, AA9G00041, AA33G00041, AA30G00054, AA19G00277, AA12G00170, AA123G00156, AA56G00092, AA31G00718, AA61G00572, AA11G00078, AA168G00027, AA53G00065, AA26G00024, AA3G00250, AA245G00006, AA31G00277, AA93G00187,
AA102G00197, AA232G00006, AA31G00461, AA1359G00002, AA53G00592, AA3G00077, AA19G00023, AA53G00452, AA93G00096, AA33G00336, AA3G00009, AA371G00006, AA26G00240, AA21G00495, AA65G00032, AA61G00679, AA39G00047, AA51G00016, AA39G00006, AA2G00091, AA13G00015, AA186G00003, AA8G00109, AA32G01228, AA53G00279,
AA81G00021, AA1G00093, AA32G00133, AA46G00200, AA31G00031, AA8G00336, AA61G00483, AA80G00006, AA25G00096, AA12G00014, AA53G00004, AA39G00776, AA3G00313, AA30G00291, AA61G00449, AA32G00351, AA15G00019, AA37G00176, AA21G00530, AA61G00677, AA115G00008, AA31G00249, AA9G00194, AA54G00319, AA220G00001,
AA46G00083, AA21G00016, AA31G00622, AA17G00092, AA26G00781, AA7G00076, AA13G00017, AA60G00162, AA53G00498, AA2G00180, AA18G00007, AA57G00478, AA53G00758, AA46G00183, AA33G00109, AA44G00289, AA32G00018, AA202G00005, AA15G00164, AA40G00187, AA21G00004, AA53G00624, AA23G00040, AA53G00305, AA8G00237,
AA102G00178, AA8G00119, AA19G00069, AA58G00030, AA23G00036, AA44G00019, AA40G00081, AA39G00206, AA53G01336, AA87G00259, AA322G00001, AA31G00194, AA19G00408, AA102G00102, AA47G00021, AA65G00168, AA53G01216, AA16G00081, AA561G00001, AA54G00253, AA117G00007, AA87G00234, AA54G00258, AA15G00187, AA61G00122,
AA31G00023, AA53G00711, AA40G00219, AA40G00201, AA47G00029, AA44G00162, AA1367G00002, AA9G00027, AA10G00294, AA33G00179, AA37G00141, AA53G01180, AA3G00017, AA8G00206, AA33G00123, AA53G01381, AA44G00294, AA53G01209, AA54G00007, AA33G00073, AA61G00509, AA21G00443, AA44G00513, AA27G00183, AA120G00001,
AA82G00021, AA26G00233, AA84G00023, AA33G00231, AA60G00062, AA65G00100, AA53G00726, AA102G00172, AA37G00165, AA41G00020, AA9G00126, AA39G00622, AA53G01078, AA54G00423, AA31G00257, AA44G00309, AA134G00008, AA44G00615, AA9G00043, AA31G00345, AA20G00106, AA57G00389, AA8G00043, AA31G00300, AA85G00007,
AA15G00245, AA90G00022, AA18G00109, AA61G00246, AA13G00045, AA4G00079, AA8G00118, AA16G00040, AA38G00007, AA32G00646, AA53G00385, AA32G00752, AA6G00313, AA1G00113, AA55G00013, AA93G00043, AA79G00002, AA51G00036, AA32G01053, AA8G00094, AA9G00141, AA31G00694, AA25G00109, AA52G00060, AA99G00018,
AA509G00003, AA57G00303, AA53G01382, AA58G00035, AA3G00193, AA61G00491, AA16G00044, AA102G00247, AA15G00312, AA119G00008, AA26G00725, AA3G00157, AA43G00084, AA26G00129, AA32G00857, AA24G00072, AA8G00220, AA4G00269, AA40G00379, AA46G00216, AA10G00381, AA39G00560, AA53G00064, AA6G00176, AA15G00041,
AA99G00006, AA60G00033, AA43G00078, AA54G00428, AA32G01065, AA38G00016, AA31G00073, AA48G00016, AA24G00050, AA135G00011, AA1G00136, AA102G00045, AA31G00779, AA57G00496, AA98G00002, AA44G00484, AA174G00001, AA25G00142, AA29G00239, AA29G00161, AA10G00030, AA131G00032, AA31G00315, AA133G00011, AA33G00047,
AA5G00062, AA31G00398, AA8G00269, AA39G00316, AA1139G00003, AA32G00091, AA5G00065, AA9G00023, AA53G01228, AA33G00272, AA18G00173, AA87G00102, AA22G00076, AA26G00607, AA30G00034, AA96G00086, AA119G00007, AA30G00043, AA6G00150, AA21G00028, AA53G00926, AA56G00086, AA32G00630, AA53G00684, AA54G00353,
AA207G00009, AA61G00399, AA13G00101, AA12G00144, AA69G00005, AA123G00163, AA43G00040, AA44G00437, AA33G00098, AA46G00077, AA39G00091, AA65G00323, AA44G00627, AA8G00112, AA6G00319, AA32G00636, AA271G00002, AA3G00213, AA22G00056, AA44G00599, AA39G00433, AA27G00207, AA21G00219, AA183G00008, AA1063G00001,
AA26G00406, AA37G00031, AA44G00383, AA32G00078, AA26G00605, AA78G00003, AA1G00115, AA53G01094, AA32G00245, AA31G00572, AA29G00321, AA53G00904, AA39G00592, AA2G00222, AA131G00061, AA8G00317, AA98G00017, AA102G00221, AA57G00039, AA31G00810, AA65G00137, AA60G00079, AA24G00054, AA40G00113, AA32G00469,
AA32G00908, AA57G00038, AA26G00148, AA39G00328, AA61G00069, AA87G00389, AA36G00017, AA93G00147, AA27G00201, AA56G00027, AA52G00038, AA32G00869, AA43G00125, AA54G00150, AA33G00213, AA40G00127, AA53G00547, AA29G00106, AA38G00023, AA102G00215, AA53G00051, AA8G00036, AA39G00565, AA23G00033, AA54G00300,
AA37G00086, AA30G00083, AA48G00021, AA44G00033, AA26G00524, AA53G00331, AA245G00011, AA57G00196, AA18G00066, AA29G00180, AA56G00035, AA102G00246, AA53G00889, AA31G00046, AA32G00899, AA31G00839, AA26G00704, AA5G00327, AA53G01251, AA30G00223, AA39G00709, AA53G01093, AA33G00141, AA29G00297, AA10G00025,
AA19G00231, AA15G00302, AA122G00002, AA42G00010, AA61G00470, AA751G00003, AA53G00057, AA72G00012, AA22G00074, AA87G00153, AA87G00350, AA1399G00002, AA12G00101, AA32G00755, AA26G00622, AA44G00521, AA39G00549, AA34G00019, AA134G00041, AA87G00013, AA44G00003, AA20G00094, AA46G00091, AA1141G00002, AA32G00654,
AA44G00645, AA55G00036, AA40G00352, AA8G00171, AA57G00513, AA21G00026, AA26G00165, AA32G00231, AA198G00031, AA8G00128, AA44G00510, AA57G00178, AA79G00023, AA21G00395, AA119G00010, AA57G00018, AA18G00059, AA22G00085, AA26G00016, AA18G00154, AA61G00112, AA60G00112, AA29G00185, AA75G00039, AA53G01128,
AA114G00015, AA33G00344, AA5G00152, AA31G00216, AA18G00118, AA12G00103, AA12G00117, AA39G00786, AA40G00671, AA4G00189, AA23G00098, AA36G00008, AA6G00122, AA44G00591, AA148G00004, AA30G00219, AA97G00010, AA53G00397, AA32G00848, AA8G00072, AA53G00849, AA32G00208, AA26G00709, AA61G00360, AA33G00283,
AA39G00454, AA26G00272, AA26G00119, AA53G00633, AA16G00033, AA84G00016, AA13G00127, AA40G00404, AA32G01172, AA719G00001, AA32G00532, AA57G00145, AA40G00291, AA18G00017, AA6G00337, AA40G00580, AA131G00026, AA44G00038, AA32G00526, AA39G00439, AA102G00214, AA44G00138, AA39G00192, AA87G00250, AA21G00474,
AA26G00115, AA31G00247, AA78G00012, AA1G00079, AA276G00002, AA996G00002, AA7G00112, AA13G00027, AA53G00495, AA4G00168, AA3G00156, AA131G00060, AA39G00603, AA53G00202, AA634G00006, AA8G00288, AA26G00778, AA114G00006, AA53G01227, AA12G00151, AA87G00124, AA4G00162, AA32G00732, AA4G00237, AA40G00299,
AA40G00581, AA39G00813, AA32G00494, AA31G00254, AA54G00029, AA148G00007, AA5G00063, AA37G00153, AA10G00485, AA29G00333, AA31G00496, AA19G00056, AA32G00426, AA36G00010, AA21G00103, AA65G00001, AA4G00325, AA25G00164, AA8G00085, AA38G00100, AA5G00144, AA14G00035, AA18G00190, AA29G00230, AA77G00007,
AA61G00571, AA26G00156, AA33G00269, AA182G00003, AA112G00005, AA13G00010, AA33G00254, AA26G00749, AA44G00402, AA30G00114, AA655G00002, AA65G00088, AA53G00164, AA46G00215, AA10G00418, AA39G00540, AA68G00014, AA26G00817, AA61G00454, AA25G00044, AA4G00006, AA43G00071, AA32G01097, AA19G00209, AA2G00043,
AA3G00100, AA32G00207, AA44G00723, AA1352G00001, AA227G00003, AA65G00285, AA32G00635, AA123G00018, AA2G00057, AA46G00097, AA8G00211, AA34G00032, AA12G00048, AA15G00092, AA21G00468, AA37G00151, AA53G00630, AA53G01102, AA53G00161, AA8G00126, AA55G00019, AA102G00219, AA46G00017, AA46G00076, AA17G00123,
AA32G00676, AA31G00385, AA81G00042, AA26G00538, AA8G00153, AA244G00007, AA37G00014, AA105G00020, AA2G00096, AA61G00649, AA32G01054, AA7G00020, AA141G00004, AA32G00146, AA118G00069, AA61G00263, AA65G00296, AA39G00351, AA22G00081, AA31G00357, AA20G00016, AA10G00482, AA5G00204, AA48G00032, AA31G00456,
AA30G00211, AA1G00141, AA57G00186, AA127G00020, AA2G00214, AA33G00343, AA44G00376, AA801G00001, AA9G00158, AA18G00077, AA60G00088, AA8G00170, AA87G00310, AA50G00052, AA39G00224, AA5G00209, AA53G00233, AA26G00477, AA102G00175, AA10G00062, AA27G00047, AA255G00004, AA19G00271, AA198G00023, AA22G00004,
AA39G00158, AA87G00240, AA54G00218, AA61G00681, AA37G00132, AA4G00267, AA87G00288, AA96G00053, AA72G00010, AA2G00011, AA5G00016, AA39G00762, AA35G00005, AA53G00497, AA57G00162, AA169G00004, AA53G00523, AA425G00002, AA58G00029, AA40G00560, AA1G00035, AA53G00929, AA18G00064, AA31G00131, AA6G00340,
AA31G00272, AA877G00001, AA2640G00001, AA15G00100, AA26G00452, AA376G00002, AA53G00723, AA4G00202, AA18G00047, AA53G00777, AA33G00074, AA41G00011, AA87G00202, AA30G00090, AA43G00079, AA43G00073, AA44G00273, AA53G00588, AA60G00070, AA326G00007, AA57G00062, AA57G00257, AA26G00630, AA33G00238, AA29G00098,
AA5G00167, AA19G00309, AA30G00278, AA60G00119, AA10G00330, AA29G00315, AA106G00014, AA87G00354, AA21G00027, AA40G00420, AA57G00106, AA32G00360, AA123G00085, AA10G00071, AA53G00938, AA7G00035, AA30G00361, AA40G00539, AA20G00024, AA93G00113, AA87G00066, AA44G00462, AA12G00212, AA39G00432, AA16G00001,
AA69G00039, AA61G00410, AA31G00048, AA14G00090, AA1045G00001, AA87G00217, AA61G00688, AA68G00048, AA31G00862, AA31G00405, AA53G00433, AA53G01428, AA13G00019, AA10G00282, AA54G00117, AA33G00235, AA57G00003, AA10G00013, AA123G00014, AA17G00003, AA57G00403, AA101G00008, AA19G00246, AA10G00202, AA10G00354,
AA17G00017, AA3G00243, AA6G00082, AA29G00201, AA5G00325, AA44G00161, AA12G00002, AA198G00002, AA44G00176, AA10G00319, AA53G00538, AA12G00218, AA26G00144, AA21G00090, AA26G00537, AA61G00522, AA22G00016, AA43G00112, AA43G00068, AA40G00590, AA39G00670, AA2G00058, AA39G00267, AA39G00264, AA10G00110,
AA115G00012, AA32G00470, AA649G00001, AA1G00073, AA6G00237, AA41G00052, AA36G00048, AA21G00029, AA12G00093, AA29G00224, AA150G00001, AA218G00001, AA60G00188, AA122G00008, AA68G00010, AA54G00087, AA1G00166, AA40G00135, AA29G00073, AA61G00591, AA37G00159, AA20G00026, AA2G00118, AA53G00686, AA101G00007,
AA17G00137, AA31G00590, AA26G00810, AA60G00285, AA87G00101, AA37G00099, AA87G00319, AA556G00001, AA16G00042, AA53G01287, AA31G00106, AA127G00012, AA1225G00001, AA18G00140, AA61G00363, AA17G00011, AA13G00059, AA20G00049, AA53G01407, AA61G00057, AA54G00112, AA32G00711, AA102G00310, AA9G00054, AA79G00031,
AA65G00093, AA22G00103, AA19G00349, AA23G00087, AA5G00032, AA26G00816, AA53G00612, AA8G00088, AA39G00354, AA26G00424, AA198G00013, AA40G00006, AA47G00007, AA53G01306, AA814G00001, AA39G00724, AA5G00238, AA39G00340, AA96G00029, AA37G00111, AA80G00013, AA44G00191, AA90G00069, AA2G00224, AA32G00887,
AA38G00060, AA31G00210, AA38G00014, AA43G00080, AA54G00115, AA311G00008, AA21G00094, AA39G00588, AA125G00007, AA31G00361, AA10G00429, AA31G00369, AA26G00091, AA44G00514, AA54G00224, AA26G00710, AA5G00271, AA53G00066, AA31G00396, AA39G00137, AA198G00001, AA383G00001, AA25G00074, AA56G00017, AA32G00309,
AA21G00320, AA96G00144, AA44G00009, AA53G00434, AA44G00557, AA12G00027, AA85G00014, AA804G00001, AA15G00185, AA6G00042, AA290G00005, AA57G00519, AA32G00405, AA40G00578, AA334G00001, AA19G00190, AA38G00115, AA23G00082, AA12G00130, AA318G00003, AA22G00072, AA34G00008, AA21G00125, AA60G00231, AA18G00209,
AA98G00008, AA47G00016, AA26G00526, AA10G00187, AA21G00349, AA17G00127, AA102G00177, AA8G00207, AA61G00281, AA26G00711, AA13G00106, AA74G00027, AA32G00087, AA8G00331, AA44G00146, AA65G00099, AA26G00160, AA31G00685, AA90G00031, AA30G00140, AA53G00330, AA12G00100, AA39G00233, AA24G00001, AA21G00141,
AA19G00118, AA2G00026, AA102G00100, AA39G00095, AA57G00489, AA30G00026, AA32G00870, AA4G00222, AA40G00251, AA10G00027, AA577G00001, AA678G00001, AA30G00152, AA16G00122, AA17G00009, AA644G00002, AA1399G00001, AA53G01368, AA40G00279, AA81G00017, AA54G00374, AA1G00157, AA3G00317, AA26G00109, AA21G00558,
AA25G00037, AA3G00312, AA43G00053, AA18G00052, AA426G00001, AA20G00059, AA20G00091, AA607G00001, AA19G00439, AA179G00005, AA100G00005, AA61G00484, AA114G00011, AA4G00032, AA1173G00003, AA3G00220, AA31G00828, AA53G01313, AA223G00004, AA11G00036, AA32G00353, AA13G00094, AA8G00165, AA18G00119, AA44G00584,
AA44G00353, AA2G00206, AA32G01109, AA128G00008, AA290G00004, AA47G00012, AA78G00024, AA123G00106, AA22G00031, AA2G00216, AA50G00013, AA54G00341, AA12G00175, AA13G00051, AA39G00533, AA43G00052, AA30G00295, AA53G01384, AA29G00003, AA53G00598, AA50G00004, AA32G01175, AA123G00112, AA40G00509, AA15G00247,
AA15G00278, AA2G00215, AA26G00441, AA710G00003, AA57G00204, AA23G00046, AA61G00131, AA87G00358, AA44G00092, AA25G00069, AA57G00221, AA617G00002, AA32G00380, AA145G00012, AA29G00171, AA40G00512, AA13G00104, AA993G00001, AA61G00646, AA44G00458, AA27G00045, AA38G00110, AA87G00034, AA6G00112, AA144G00006,
AA8G00054, AA40G00633, AA87G00136, AA8G00050, AA1G00168, AA11G00021, AA11G00028, AA123G00165, AA32G00584, AA85G00006, AA53G00221, AA25G00150, AA53G01255, AA53G00067, AA15G00016, AA12G00155, AA198G00007, AA8G00355, AA21G00091, AA2G00108, AA96G00139, AA123G00133, AA43G00047, AA53G00165, AA43G00124,
AA580G00001, AA29G00007, AA539G00001, AA70G00003, AA54G00303, AA2G00152, AA43G00051, AA32G00272, AA54G00233, AA11G00004, AA53G00412, AA901G00001, AA87G00088, AA52G00057, AA65G00342, AA32G01034, AA31G00140, AA32G00162, AA32G00489, AA53G00338, AA26G00774, AA4G00158, AA129G00011, AA186G00001, AA21G00560,
AA44G00263, AA40G00310, AA26G00442, AA26G00808, AA8G00260, AA415G00002, AA67G00016, AA31G00470, AA78G00045, AA40G00082, AA2G00028, AA98G00020, AA39G00714, AA1G00025, AA60G00196, AA6G00019, AA15G00005, AA39G00501, AA3G00277, AA26G00395, AA60G00146, AA56G00020, AA6G00089, AA8G00325, AA23G00017,
AA93G00129, AA37G00183, AA9G00140, AA22G00097, AA2G00218, AA53G01347, AA102G00103, AA57G00253, AA57G00187, AA440G00001, AA10G00186, AA30G00082, AA60G00243, AA87G00061, AA732G00001, AA46G00189, AA31G00332, AA2G00162, AA53G00632, AA15G00110, AA13G00022, AA57G00045, AA12G00118, AA40G00629, AA105G00006,
AA4G00214, AA17G00050, AA53G00068, AA19G00335, AA82G00014, AA10G00150, AA57G00332, AA60G00183, AA15G00271, AA19G00166, AA54G00298, AA441G00002, AA1372G00001, AA64G00020, AA26G00265, AA19G00488, AA53G00542, AA102G00062, AA93G00098, AA32G00438, AA40G00434, AA102G00032, AA119G00011, AA29G00062, AA15G00299,
AA10G00083, AA39G00818, AA8G00073, AA53G01092, AA53G00619, AA26G00612, AA65G00083, AA8G00083, AA61G00207, AA31G00085, AA20G00014, AA57G00457, AA7G00036, AA26G00423, AA74G00003, AA25G00146, AA33G00349, AA330G00001, AA15G00251, AA78G00026, AA9G00144, AA2G00149, AA75G00007, AA11G00096, AA30G00085
